Organism: Polypedilum nubifer. Proteins placed by automatic annotation (unreviewed entries).

Member: diphthine methyl ester synthase (EC 2.1.1.314). Genes: Dph (A0A1B3PDM0)
  2-[(3S)-amino-3-carboxypropyl]-L-histidyl-[translation elongation factor 2] + 4 S-adenosyl-L-methionine = diphthine methyl ester-[translation elongation factor 2] + 4 S-adenosyl-L-homocysteine + 3 H(+) [RHEA:42652]

Pathway: peptidyl-diphthamide biosynthesis (protein modification) in Polypedilum nubifer.
